LPS lipid A biosynthesis in Hyphomonas jannaschiana VP2

Class: Bacterial outer membrane biogenesis. Proteins placed by automatic annotation (unreviewed entries).

Member: UDP-N-acetylglucosamine diphosphorylase (EC 2.7.7.23); glucosamine-1-phosphate N-acetyltransferase (EC 2.3.1.157). Genes: glmU (HJA_04511, A0A059FIZ4)
  N-acetyl-alpha-D-glucosamine 1-phosphate + UTP + H(+) = UDP-N-acetyl-alpha-D-glucosamine + diphosphate [RHEA:13509]
  alpha-D-glucosamine 1-phosphate + acetyl-CoA = N-acetyl-alpha-D-glucosamine 1-phosphate + CoA + H(+) [RHEA:13725]
